Organism: Salvia bowleyana
Source: MapMan bin assignment (PLAZA 5.0)

Clathrin coated (CCV) machinery (58):
SalBow1G1733, SalBow5G2516, SalBow4G0229, SalBow7G4672, SalBow2G3529, SalBow3G1949, SalBow2G0004, SalBow6G2307, SalBow5G0556, SalBow2G0699, SalBow6G3166, SalBow4G0955, SalBow8G4123, SalBow8G1363, SalBow1G1726, SalBow1G2060, SalBow8G3181, SalBow7G4377, SalBow5G1010, SalBow3G0200, SalBow5G2384, SalBow5G2520, SalBow7G4622, SalBow6G0558, SalBow2G3165,
SalBow2G2765, SalBow3G0676, SalBow6G6633, SalBow4G3352, SalBow6G6988, SalBow6G0691, SalBow5G0106, SalBow1G5715, SalBow1G5856, SalBow7G2067, SalBow5G0043, SalBow1G3543, SalBow7G4484, SalBow7G2988, SalBow3G1791, SalBow1G0547, SalBow8G4110, SalBow1G6650, SalBow5G2579, SalBow4G1329, SalBow8G2424, SalBow2G1758, SalBow1G1048, SalBow3G1656, SalBow5G0808,
SalBow8G3663, SalBow6G7104, SalBow6G4472, SalBow7G4302, SalBow7G2185, SalBow6G4750, SalBow8G4564, SalBow1G7136

Coat protein recruiting (24):
SalBow1G0918 SalBow1G1474 SalBow1G3759 SalBow1G5567 SalBow1G7355 SalBow2G2631 SalBow2G3327 SalBow2G3514 SalBow3G1724 SalBow3G2418 SalBow4G1307 SalBow5G0378 SalBow5G2253 SalBow5G3559 SalBow5G3713 SalBow5G4354 SalBow5G4936 SalBow6G5163 SalBow6G7251 SalBow7G0484 SalBow7G0758 SalBow7G0773 SalBow7G4469 SalBow8G2110

Vacuolar protein sorting (9):
SalBow6G0045, SalBow5G4374, SalBow3G3120, SalBow8G2421, SalBow7G3552, SalBow6G2210, SalBow6G5914, SalBow8G5501, SalBow5G0550

Tethering (114):
SalBow1G0781 SalBow1G1086 SalBow1G3717 SalBow1G4576 SalBow1G5511 SalBow1G6782 SalBow1G8746 SalBow2G0432 SalBow2G0725 SalBow2G0733 SalBow2G1090 SalBow2G2136 SalBow2G2196 SalBow2G2458 SalBow2G2854 SalBow2G3586 SalBow2G3626 SalBow3G0008 SalBow3G0126 SalBow3G0321 SalBow3G0327 SalBow3G0368 SalBow3G1181 SalBow3G1303 SalBow3G1319
SalBow3G1665 SalBow3G1938 SalBow3G2043 SalBow3G2308 SalBow3G2664 SalBow3G2878 SalBow3G3072 SalBow3G3286 SalBow3G3500 SalBow3G3602 SalBow3G3735 SalBow3G3915 SalBow3G4105 SalBow3G4394 SalBow3G4580 SalBow3G4611 SalBow4G0084 SalBow4G0199 SalBow4G0334 SalBow4G0992 SalBow4G1113 SalBow4G1262 SalBow4G1545 SalBow4G1793 SalBow4G2331
SalBow4G2353 SalBow4G2358 SalBow4G2552 SalBow4G2572 SalBow4G2749 SalBow4G2947 SalBow5G0288 SalBow5G0408 SalBow5G1001 SalBow5G2076 SalBow5G2082 SalBow5G2226 SalBow5G2548 SalBow5G2615 SalBow5G3768 SalBow5G4168 SalBow5G4301 SalBow5G4735 SalBow5G4773 SalBow5G5069 SalBow5G5414 SalBow6G0492 SalBow6G0977 SalBow6G1408 SalBow6G3785
SalBow6G4414 SalBow6G4513 SalBow6G5048 SalBow6G6003 SalBow6G6172 SalBow6G6326 SalBow6G6338 SalBow6G6467 SalBow6G6762 SalBow6G6883 SalBow6G6979 SalBow6G7193 SalBow7G1941 SalBow7G2329 SalBow7G2982 SalBow7G3101 SalBow7G3129 SalBow7G3972 SalBow7G3995 SalBow7G4161 SalBow7G4178 SalBow7G4249 SalBow7G4376 SalBow7G4391 SalBow7G4434
SalBow7G4623 SalBow7G4780 SalBow7G4790 SalBow8G0133 SalBow8G0363 SalBow8G0583 SalBow8G1100 SalBow8G1997 SalBow8G2602 SalBow8G3965 SalBow8G4458 SalBow8G4524 SalBow8G4959 SalBow8G5000

Target membrane fusion (56):
SalBow2G0090, SalBow1G6407, SalBow4G1928, SalBow6G4055, SalBow2G2914, SalBow5G5020, SalBow4G2573, SalBow7G2174, SalBow5G4268, SalBow6G7017, SalBow4G2158, SalBow6G5688, SalBow8G4030, SalBow5G5742, SalBow8G3271, SalBow3G3852, SalBow7G0446, SalBow3G0355, SalBow6G5822, SalBow6G0357, SalBow2G1069, SalBow1G7292, SalBow2G0166, SalBow7G1707, SalBow7G2593,
SalBow6G3844, SalBow6G3842, SalBow4G0567, SalBow4G2354, SalBow5G2606, SalBow2G0205, SalBow2G3268, SalBow2G2328, SalBow7G4564, SalBow6G7043, SalBow6G4017, SalBow7G3661, SalBow6G5206, SalBow3G1330, SalBow5G3623, SalBow2G1400, SalBow4G1136, SalBow7G2649, SalBow7G4107, SalBow5G5428, SalBow3G0680, SalBow5G3445, SalBow8G4576, SalBow6G2258, SalBow2G0246,
SalBow8G4140, SalBow2G1408, SalBow6G5540, SalBow5G2102, SalBow1G1647, SalBow5G4052

MapMan bin: Vesicle trafficking > post-Golgi trafficking
Identifier: 22.3
Parent bin: Vesicle trafficking
Child terms with annotated genes: Vesicle trafficking > post-Golgi trafficking > clathrin coated vesicle (CCV) machinery (58); Vesicle trafficking > post-Golgi trafficking > coat protein recruiting (24); Vesicle trafficking > post-Golgi trafficking > vacuolar protein sorting (9); Vesicle trafficking > post-Golgi trafficking > vesicle tethering (114); Vesicle trafficking > post-Golgi trafficking > target membrane fusion (56)
